Organism: Panicum hallii
Source: PhalliiCyc enzyme list, placed on PMN pathways by enzyme name (computationally predicted pathway/genome database)

Reaction steps:
1. L-aspartate + IMP + GTP => adenylosuccinate + phosphate + GDP + 2 H+ (EC 6.3.4.4)
   enzyme: adenylosuccinate synthetase, encoded by Pahal.7G172300, Pahal.8G030800, Pahal.9G585600, Pahal.9G126200
2. adenylosuccinate => AMP + fumarate (EC 4.3.2.2)
   enzyme: adenylosuccinate lyase, encoded by Pahal.9G488200
3. ATP + AMP <=> 2 ADP (EC 2.7.4.3)
   enzyme: adenylate kinase, encoded by Pahal.3G064500, Pahal.7G333100, Pahal.8G136900, Pahal.2G106400, Pahal.6G007300, Pahal.6G017400, Pahal.6G105000, Pahal.9G618700
4. ADP + a reduced thioredoxin => dADP + an oxidized thioredoxin + H2O (EC 1.17.4.1)
5. ATP + dADP => ADP + dATP (EC 2.7.4.6)
   no enzyme is linked to this step in the database

Genes (13): Pahal.7G172300, Pahal.8G030800, Pahal.9G585600, Pahal.9G126200, Pahal.9G488200, Pahal.3G064500, Pahal.7G333100, Pahal.8G136900, Pahal.2G106400, Pahal.6G007300, Pahal.6G017400, Pahal.6G105000, Pahal.9G618700

The pathway described above is: superpathway of adenosine nucleotides de novo biosynthesis I

Identifier: PWY-7229
Pathway class: Purine Nucleotide De Novo Biosynthesis
Sub-pathways: adenosine ribonucleotides de novo biosynthesis
Linked pathways: L-aspartate -> L-aspartate biosynthesis; IMP -> Inosine-5'-phosphate Biosynthesis
Evidence in the reference record: computational

Summary (from the reference record of this pathway):
The first purine nucleotide that is synthesized de novo is IMP (IMP). IMP is converted to adenylo-succinate by the enzyme adenylosuccinate synthetase, and the latter is converted to the first adenosine nucleotide, AMP (AMP), by the action of adenylosuccinate lyase. AMP is phosphorylated to ADP and subsequently to ATP. While the first phosphorylation is catalyzed by the dedicated enzyme adenylate kinase, reactions that convert ADP to ATP are numerous and found in multiple pathways, including fueling pathways such as anaerobic respiration, TCA-aerobic respiration, fermentation, and glycolysis. However, a major source for this conversion is the ATP synthase complex, which is membrane bound and utilizes the proton gradient across membranes to phosphorylate ADP. This is the reaction depicted in this pathway. ADP can also be converted to the deoxy form dADP (dADP) by the enzyme nucleoside diphosphate reductase. Once formed, dADP can be phosphorylated into the DNA building block dATP by the broad substrate range enzyme nucleoside diphosphate kinase. In bacterial systems genetic studies indicate that the majority of de novo purine biosynthetic genes are unlinked but may act as a single unit of regulation controlled by the `purR' repressor protein [PMID 2404765].
